Acarbose and validamycin biosynthesis - Maribacter hydrothermalis
KEGG pathway mart00525
Organism: Maribacter hydrothermalis (Prokaryotes > Bacteria > Bacteroidota > Maribacter)
The steps and any description are KEGG's general ones. This genome's genes are matched to them by orthology.
Class: Metabolism > Biosynthesis of other secondary metabolites

Reactions:
D-Glucose 1-phosphate => dTDP-glucose. dTTP + D-Glucose 1-phosphate <=> Diphosphate + dTDP-glucose (R02328, EC 2.7.7.24). Catalysed by glucose-1-phosphate thymidylyltransferase: BTR34_08440.
dTDP-glucose => dTDP-4-oxo-6-deoxy-D-glucose. dTDP-glucose <=> dTDP-4-oxo-6-deoxy-D-glucose + H2O (R06513, EC 4.2.1.46). Catalysed by dTDP-glucose 4,6-dehydratase: BTR34_08435, BTR34_08545.

Compounds on the reference map, across all species:
D-Glucose 1-phosphate; dTDP-glucose; dTDP-4-amino-4,6-dideoxy-D-glucose; Acarbose; dTDP-4-oxo-6-deoxy-D-glucose; Validamycin A; 2-epi-5-epi-Valiolone; 2-epi-5-epi-Valiolone 7-phosphate; 5-epi-Valiolone 7-phosphate; 5-epi-Valiolone; 2-Keto-5-epi-valiolone; Valienone; Valienone 7-phosphate; Salbostatin; Cetoniacytone A; Validoxylamine A; alpha-D-Sedoheptulopyranose 7-phosphate; Acarbose 7IV-phosphate; 5-epi-Valiolol 7-phosphate; 1-epi-Valienol 7-phosphate; 1,7-Diphospho-1-epi-valienol; NDP-1-epi-valienol 7-phosphate; dTDP-acarviose-7-phosphate; 1-epi-Valienol 1-phosphate; NDP-1-epi-valienol; Salbostatin 6'-phosphate; Validamine 7-phosphate; Validone 7-phosphate; Validoxylamine A 7'-phosphate; 2-Amino-5-epi-valiolone; 2-Aminovalienone; Cetoniacytone B; Validamycin B; Valienol 1-phosphate; GDP-valienol; Valienol 7-phosphate

Related pathways:
Pentose phosphate pathway; Amino sugar and nucleotide sugar metabolism
